L-leucine biosynthesis in Natrialba asiatica DSM 12278

Class: Amino-acid biosynthesis. Proteins placed by automatic annotation (unreviewed entries).

Sub-pathway: L-leucine from 3-methyl-2-oxobutanoate
Step 2 of 4: 3-isopropylmalate dehydratase (EC 4.2.1.33). Genes: C481_05935 (M0AWQ9), leuC (C481_05940, M0AXS4)
  (2R,3S)-3-isopropylmalate = (2S)-2-isopropylmalate [RHEA:32287]
Step 4 of 4: branched-chain-amino-acid transaminase (EC 2.6.1.42). Genes: ilvE (C481_06192, M0AXL7)
  L-isoleucine + 2-oxoglutarate = (S)-3-methyl-2-oxopentanoate + L-glutamate [RHEA:24801]
  L-valine + 2-oxoglutarate = 3-methyl-2-oxobutanoate + L-glutamate [RHEA:24813]
  L-leucine + 2-oxoglutarate = 4-methyl-2-oxopentanoate + L-glutamate [RHEA:18321]
